A KEGG organism pathway
Organism: Deinococcus psychrotolerans (Prokaryotes > Bacteria > Deinococcota > Deinococcus)
Genes are placed on KEGG's reference pathway by orthology. The organism may not use every step.

Reactions:
* 3-Chloro-2-methyldienelactone => 3-Chloro-2-methylmaleylacetate. 3-Chloro-2-methyldienelactone + H2O <=> 3-Chloro-2-methylmaleylacetate (R09220, EC 3.1.1.45). Catalysed by carboxymethylenebutenolidase: EHF33_11760.
* 2-Chloro-5-methyl-cis-dienelactone => 2-Chloro-5-methylmaleylacetate. 2-Chloro-5-methyl-cis-dienelactone + H2O <=> 2-Chloro-5-methylmaleylacetate (R09222, EC 3.1.1.45). Catalysed by carboxymethylenebutenolidase: EHF33_11760.

The pathway described above: Toluene degradation - Deinococcus psychrotolerans
KEGG pathway dph00623
Class: Metabolism > Xenobiotics biodegradation and metabolism
